Organism: Dysgonomonas gadei ATCC BAA-286. Proteins placed by automatic annotation (unreviewed entries).

Other members. Genes: HMPREF9455_01549 (F5IWT2)

Pathway: xylan degradation (glycan degradation) in Dysgonomonas gadei ATCC BAA-286.
